2662455.3 (emmamglass/ProbioticsAndWomensHealth): Lysine biosynthesis
Organism: Paraclostridium dentum
12 reactions and 25 genes.
The model file names no subsystems; reactions are grouped by the subsystem or pathway that their identifiers have in BiGG, VMH, KEGG or MetaCyc, so a group may be only a fragment of its pathway.
The model names genes by KEGG entries, such as psor:RSJ16_12075. These are probably homologs, not this organism's own genes.

1. N-Succinyl-LL-2,6-diaminoheptanedioate amidohydrolase, EC 3.5.1.18
   N-Succinyl-L-2,6-diaminopimelate + H2O <-> Succinate + LL-2,6-Diaminopimelate  (cytosol)
   Genes: psor:RSJ16_12075 or psor:RSJ16_11580 or tro:trd_1071 or tli:Tlie_0019 or pbw:D172_005415

2. Ll-Dap Aminotransferase, EC 2.6.1.83
   2-Oxoglutarate + LL-2,6-Diaminopimelate -> H2O + L-Glutamate + H+ + tetrahydrodipicolinate  (cytosol)
   Genes: psor:RSJ16_15615

3. 2-Aminoadipic Aminotransferase, EC 2.6.1.39
   L-2-Aminoadipate + 2-Oxoglutarate <-> 2-Oxoadipate + L-Glutamate  (cytosol)
   Genes: cdrk:B9W14_12950 or psor:RSJ16_02955 or clb:Clo1100_2190 or cck:Ccar_08480 or eac:EAL2_c09840 or psor:RSJ16_17555 or pasa:BAOM_4979

4. N-Succinyl-L-2,6-Diaminoheptanedioate:2-Oxoglutarate Amino-Transferase, EC 2.6.1.17
   2-Oxoglutarate + N-Succinyl-L-2,6-diaminopimelate <-> L-Glutamate + N-Succinyl-L-2-amino-6-oxopimelate  (cytosol)

5. Succinyl-Coa:2,3,4,5-Tetrahydropyridine-2,6-Dicarboxylate N-Succinyltransferase, EC 2.3.1.117
   tetrahydrodipicolinate + H2O + Succinyl-CoA <-> N-Succinyl-L-2-amino-6-oxopimelate + CoA  (cytosol)
   Genes: psor:RSJ16_05040

6. (S)-2,3,4,5-tetrahydropyridine-2,6-dicarboxylate:NAD(P)+ oxidoreductase, EC 1.3.1.26
   NAD + tetrahydrodipicolinate <-> Dihydrodipicolinate + NADH + H+  (cytosol)
   Genes: psor:RSJ16_05035

7. (S)-2,3,4,5-tetrahydropyridine-2,6-dicarboxylate:NAD(P)+ oxidoreductase, EC 1.3.1.26
   NADP + tetrahydrodipicolinate <-> NADPH + H+ + Dihydrodipicolinate  (cytosol)
   Genes: psor:RSJ16_05035

8. N6-Acetyl-LL-2,6-diaminoheptanedioate amidohydrolase, EC 3.5.1.47
   N-acetyl-LL-2,6-diaminopimelate + H2O <-> LL-2,6-Diaminopimelate + Acetate  (cytosol)
   Genes: cdf:CD630_32210

9. DAPE, EC 5.1.1.7
   LL-2,6-Diaminopimelate <-> meso-2,6-Diaminopimelate  (cytosol)
   Genes: psor:RSJ16_14795

10. Udp-N-Acetylmuramoyl-L-Alanyl-D-Glutamate:(L)-Meso-2,6-Diaminoheptanedioate Gamma-Ligase (Adp-Forming), EC 6.3.2.13
   meso-2,6-Diaminopimelate + UDP-N-acetylmuramoyl-L-alanyl-D-glutamate + ATP -> UDP-N-acetylmuramoyl-L-alanyl-D-gamma-glutamyl-meso-2-6-diaminopimelate + ADP + Phosphate + H+  (cytosol)
   Genes: psor:RSJ16_15075

11. UDP-N-acetylmuramoyl-L-alanyl-D-glutamyl-meso-2,6-diaminopimeloyl-D-alanyl-D-alanine synthetase, EC 6.3.2.10, 6.3.2.15
   UDP-N-acetylmuramoyl-L-alanyl-D-gamma-glutamyl-meso-2-6-diaminopimelate + ATP + Ala-Ala <-> UDP-N-acetylmuramoyl-L-alanyl-D-glutamyl-6-carboxy-L-lysyl-D-alanyl- D-alanine + ADP + Phosphate + H+  (cytosol)
   Genes: halk:CUU95_12670 or slac:SKTS_14590 or dsf:UWK_01734 or hmo:HM1_1592 or psor:RSJ16_15025

12. DAP-decarboxylase, EC 4.1.1.20
   H+ + meso-2,6-Diaminopimelate -> CO2 + L-Lysine  (cytosol)
   Genes: tur:AT726_08310 or caer:CSV91_01285

Genes: psor:RSJ16_12075, psor:RSJ16_11580, tro:trd_1071, tli:Tlie_0019, pbw:D172_005415, cdrk:B9W14_12950, psor:RSJ16_02955, clb:Clo1100_2190, cck:Ccar_08480, eac:EAL2_c09840, psor:RSJ16_17555, pasa:BAOM_4979, halk:CUU95_12670, slac:SKTS_14590, dsf:UWK_01734, hmo:HM1_1592, psor:RSJ16_15025, psor:RSJ16_15075, psor:RSJ16_05040, psor:RSJ16_15615, psor:RSJ16_05035, cdf:CD630_32210, tur:AT726_08310, caer:CSV91_01285, psor:RSJ16_14795